Oxidative phosphorylation - Methyloversatilis sp. RAC08
KEGG pathway metr00190
Organism: Methyloversatilis sp. RAC08 (Prokaryotes > Bacteria > Betaproteobacteria > Methyloversatilis)
Derived from the reference map by orthology, which does not show that the pathway is active here.
Class: Metabolism > Energy metabolism

Reactions:
  Ubiquinone + NADH + H+ => Ubiquinol + NAD+. Ubiquinone + NADH + H+ + 4 H+ <=> Ubiquinol + NAD+ + 4 H+ (R11945, EC 7.1.1.2). Catalysed by NADH-quinone oxidoreductase subunit A: BSY238_3194; NADH-quinone oxidoreductase subunit C: nuoC (BSY238_3196).

Other genes on the map:
  BSY238_3195: NADH-quinone oxidoreductase,

Modules complete in this genome:
  Cytochrome c oxidase, cbb3-type (M00156)
  NADH:quinone oxidoreductase, prokaryotes (M00144)
  Succinate dehydrogenase, prokaryotes (M00149)
  Cytochrome bc1 complex respiratory unit (M00151)
  Cytochrome c oxidase, prokaryotes (M00155)
  F-type ATPase, prokaryotes and chloroplasts (M00157)
